# Tp5g34230 targets

Organism: Thellungiella parvula
Source: PlantRegMap
Method: promoter motif matches that lie in conserved elements or pass the FunTFBS conservation filter

Targets with a functional binding site (FunTFBS) (47):
Tp1g05310, Tp1g05320, Tp1g06570, Tp1g07510, Tp1g10670, Tp1g19890, Tp1g29130, Tp1g35740, Tp2g11420, Tp2g12610, Tp2g19580, Tp2g22640, Tp2g22670, Tp2g23950, Tp2g26660, Tp2g30560, Tp2g30570, Tp3g03620, Tp3g09100, Tp3g17090, Tp3g23210, Tp4g01300, Tp4g13040, Tp4g17780, Tp4g23210,
Tp4g27310, Tp4g27320, Tp5g02360, Tp5g07470, Tp5g09080, Tp5g09400, Tp5g10980, Tp5g13650, Tp5g14050, Tp5g17510, Tp5g35510, Tp6g01020, Tp6g03040, Tp6g16500, Tp6g37970, Tp7g11550, Tp7g11560, Tp7g23600, Tp7g25040, Tp7g30770, Tp7g31970, Tp7g32880

Targets with a motif in a conserved element (208):
Tp1g00130, Tp1g01710, Tp1g01870, Tp1g02920, Tp1g03350, Tp1g04260, Tp1g04680, Tp1g07360, Tp1g09580, Tp1g09980, Tp1g10550, Tp1g10960, Tp1g14260, Tp1g15340, Tp1g15780, Tp1g15960, Tp1g17250, Tp1g18580, Tp1g20220, Tp1g21840, Tp1g22830, Tp1g25180, Tp1g27370, Tp1g27790, Tp1g29250,
Tp1g32730, Tp1g33660, Tp1g35180, Tp1g37640, Tp1g38320, Tp1g38980, Tp1g39060, Tp1g39070, Tp1g41930, Tp2g00420, Tp2g00570, Tp2g01500, Tp2g02330, Tp2g03060, Tp2g03890, Tp2g04040, Tp2g06560, Tp2g07710, Tp2g11500, Tp2g18370, Tp2g19700, Tp2g20220, Tp2g20620, Tp2g20630, Tp2g21130,
Tp2g21370, Tp2g22190, Tp2g24380, Tp2g27880, Tp2g29490, Tp3g01570, Tp3g02230, Tp3g04120, Tp3g05740, Tp3g05840, Tp3g07190, Tp3g08030, Tp3g08320, Tp3g08700, Tp3g09720, Tp3g11200, Tp3g12270, Tp3g13440, Tp3g13540, Tp3g14510, Tp3g16160, Tp3g17770, Tp3g19570, Tp3g21150, Tp3g21460,
Tp3g21520, Tp3g21930, Tp3g23080, Tp3g24030, Tp3g27060, Tp3g27450, Tp3g30180, Tp3g32360, Tp3g33030, Tp4g00320, Tp4g01820, Tp4g01860, Tp4g06450, Tp4g10820, Tp4g11060, Tp4g13710, Tp4g15060, Tp4g15560, Tp4g15620, Tp4g16920, Tp4g17060, Tp4g18450, Tp4g19130, Tp4g19350, Tp4g19400,
Tp4g20350, Tp4g20380, Tp4g20960, Tp4g23470, Tp4g26240, Tp4g26510, Tp4g26760, Tp4g26770, Tp4g27930, Tp4g27940, Tp4g29170, Tp5g01400, Tp5g01700, Tp5g02440, Tp5g02490, Tp5g06560, Tp5g06830, Tp5g09920, Tp5g10570, Tp5g10670, Tp5g11130, Tp5g19590, Tp5g21090, Tp5g23070, Tp5g23890,
Tp5g25700, Tp5g26690, Tp5g29060, Tp5g29250, Tp5g29260, Tp5g31460, Tp5g33650, Tp5g34350, Tp5g34480, Tp5g34510, Tp5g34610, Tp5g34620, Tp5g35530, Tp5g35980, Tp6g03440, Tp6g05480, Tp6g09920, Tp6g12520, Tp6g13070, Tp6g16750, Tp6g18300, Tp6g18530, Tp6g18870, Tp6g19760, Tp6g20080,
Tp6g22030, Tp6g22290, Tp6g22590, Tp6g23170, Tp6g24280, Tp6g24420, Tp6g24430, Tp6g25410, Tp6g25540, Tp6g25560, Tp6g26940, Tp6g27130, Tp6g27590, Tp6g28250, Tp6g29510, Tp6g29610, Tp6g30600, Tp6g32130, Tp6g33680, Tp6g34090, Tp6g34120, Tp6g34550, Tp6g35000, Tp6g35560, Tp6g35700,
Tp6g38370, Tp6g40180, Tp7g01720, Tp7g07560, Tp7g11740, Tp7g16470, Tp7g17590, Tp7g18170, Tp7g18530, Tp7g19530, Tp7g19590, Tp7g21310, Tp7g22990, Tp7g23830, Tp7g23890, Tp7g26030, Tp7g26840, Tp7g28090, Tp7g28150, Tp7g28380, Tp7g29310, Tp7g29590, Tp7g31650, Tp7g31780, Tp7g32010,
Tp7g32200, Tp7g33610, Tp7g34090, Tp7g35440, Tp7g35550, Tp7g35750, Tp7g37270, Tp7g37300
